Exchange and demand reactions in Caldanaerobius fijiensis DSM 17918
Subsystem of EMBL GEMs Caldanaerobius fijiensis DSM 17918, a genome-scale metabolic model of Caldanaerobius fijiensis DSM 17918. It holds 136 reactions.

Boundary reactions, extracellular space, both ways: H2O; H+; L-Leucine; 3 Hydroxyphenylacetic acid; 3-Methylbutanoic acid; L-Alanine; Chloride; L-alanine-D-glutamate-meso-2,6-diaminoheptanedioate-D-alanine; 5-Methylthio-D-ribose; L-Arabinose; 4-Aminobutanoate; Acetaldehyde; Acetate; Choline; Phosphate; Riboflavin; Ammonium; Adenine; L-Malate; D-Alanyl-D-alanine; D-Alanine; L-Threonine; L-Arginine; Cys-Gly; N-Acetyl-D-glucosamine(anhydrous)N-Acetylmuramic acid; D Arabinose; Fe3+; L-Lysine; L-Aspartate; L-Phenylalanine; Arsenite; Arsenate; Potassium; L-Proline; Beta-Alanine; Cellobiose; Methanol; Butanol; Butanesulfonate; Butyrate (n-C4:0); Benzoate; Calcium; 1,5-Diaminopentane; Magnesium; Mn2+; Co2+; Zinc; Succinate; CO2; Carbon monoxide; Cytosine; Cu2+; O2; L-Glutamate; Decanoate (n-C10:0); 2-Dehydro-3-deoxy-D-gluconate; Deoxyribose; Ethanolamine; Ethanesulfonate; Ethanol; H2; Fe2+; L-Fucose; Fumarate; D-Galactose; Galactitol; D-Gluconate; D Gluconate; D-Glucuronate; Beta-1,3/1,4-glucan (Barley, n=6, Glc beta1->3,4 Glc); Beta-1,3/1,4-glucan (Barley, n=4, Glc beta1->3,4 Glc); Glycine betaine; Glycerol; Guanine; Hydrogen sulfide; L-Histidine; 4-Hydroxyphenylacetate; Hypoxanthine; L-Isoleucine; Isethionic acid; Alpha L Arabinan; Lactose; L-Lactate; Laminaribiose; D-Malate; Maltoheptaose; Mannotetraose; Two linked disacharide pentapeptide murein units (uncrosslinked, middle of chain); Two disacharide linked murein units, pentapeptide crosslinked tetrapeptide (A2pm->D-ala) (middle of chain); Two disacharide linked murein units, pentapeptide corsslinked tripeptide (A2pm->A2pm) (middle of chain); Three linked disacharide pentapeptide murein units (uncrosslinked, middle of chain); Three disacharide linked murein units (pentapeptide crosslinked tetrapeptide (A2pm->D-ala) tetrapeptide corsslinked tetrapeptide (A2pm->D-ala)) (middle of chain); Two disacharide linked murein units, tetrapeptide corsslinked tetrapeptide (A2pm->D-ala) (middle of chain); Three disacharide linked murein units (tetrapeptide crosslinked tetrapeptide (A2pm->D-ala) & tetrapeptide corsslinked tetrapeptide (A2pm->D-ala)) (middle of chain); Two linked disacharide pentapeptide and tetrapeptide murein units (uncrosslinked, middle of chain); Two linked disacharide tetrapeptide murein units (uncrosslinked, middle of chain); Two linked disacharide tetrapeptide and tripeptide murein units (uncrosslinked, middle of chain); Two linked disacharide pentapeptide and tripeptide murein units (uncrosslinked, middle of chain); L-Methionine; Undecaprenyl-diphospho-N-acetylmuramoyl-(N-acetylglucosamine)-L-ala-D-glu-meso-2,6-diaminopimeloyl-D-ala-D-ala; Undecaprenyl diphosphate; Methanesulfonate; Nicotinate; Nitrite; Nitrate; Undecaprenyl diphosphate galactose-rhamnose-mannose-abequose-acetyl; Octanoate (n-C8:0); Phenylacetic acid; Propionate (n-C3:0); Pyruvate; Sulfate; L-Tryptophan; L-Tyrosine; L-Valine; Raffinose; Spermidine; Urea; L-Rhamnose; Salmochelin-S4-Fe-III; Salmochelin-S4; D-Sorbitol; Sulfur; Sulfoacetate; L-tartrate; Toluene; Undecaprenyl phosphate; Uracil; Xylan (4 backbone units, 1 glcur side chain); Xylotriose; Xylobiose; L-Xylulose.
Boundary reactions, cytosol, leaves the system: 4-Hydroxy-benzyl alcohol; 5'-deoxyribose; Lipoate (protein bound); (2R,4S)-2-methyl-2,3,3,4-tetrahydroxytetrahydrofuran; Siroheme.